# Chromatin organisation > DNA methylation > RNA-directed DNA methylation (RdDM) pathway > non-canonical RdDM pathway

Organism: Vaccinium macrocarpon
Source: MapMan bin assignment (PLAZA 5.0)

Chromatin organisation > DNA methylation > RNA-directed DNA methylation (RdDM) pathway > non-canonical RdDM pathway > protein factor (NERD) (1):
- vmacro22093

Chromatin organisation > DNA methylation > RNA-directed DNA methylation (RdDM) pathway > non-canonical RdDM pathway > siRNA-binding factor (AGO2) (4):
vmacro03499, vmacro06211, vmacro06213, vmacro06212

Identifier: 12.5.1.15
Parent bin: Chromatin organisation > DNA methylation > RNA-directed DNA methylation (RdDM) pathway
Child terms with annotated genes: Chromatin organisation > DNA methylation > RNA-directed DNA methylation (RdDM) pathway > non-canonical RdDM pathway > protein factor (NERD) (1); Chromatin organisation > DNA methylation > RNA-directed DNA methylation (RdDM) pathway > non-canonical RdDM pathway > siRNA-binding factor (AGO2) (4)
